A KEGG organism pathway
Organism: Streptomyces spectabilis (Prokaryotes > Bacteria > Actinomycetota > Streptomyces)
Projected from a reference pathway through KEGG orthologs, so not all of it need apply to this organism.

Reaction sequence 1
Step 1: D-Fructose 6-phosphate <=> D-Mannose 6-phosphate. D-Mannose 6-phosphate <=> D-Fructose 6-phosphate (R00772, EC 5.3.1.8). Catalysed by mannose-6-phosphate isomerase: manA (CP982_17925).
Step 2: D-Mannose 6-phosphate <=> D-Mannose 1-phosphate (R01818, EC 5.4.2.8). Catalysed by phosphomannomutase: CP982_00305, CP982_17940, CP982_26415; mannose-1-phosphate guanylyltransferase / phosphomannomutase: CP982_00395, CP982_08160.
Step 3: D-Mannose 1-phosphate => GDP-mannose. GTP + D-Mannose 1-phosphate <=> Diphosphate + GDP-mannose (R00885, EC 2.7.7.13). Catalysed by mannose-1-phosphate guanylyltransferase: CP982_18000; mannose-1-phosphate guanylyltransferase / phosphomannomutase: CP982_00395, CP982_08160.

Further reactions
  D-Fructose => D-Fructose 6-phosphate. ATP + D-Fructose <=> ADP + D-Fructose 6-phosphate (R00760, EC 2.7.1.4). Catalysed by fructokinase: CP982_11435.
  D-Fructose 6-phosphate => D-Fructose 1,6-bisphosphate. ATP + D-Fructose 6-phosphate <=> ADP + D-Fructose 1,6-bisphosphate (R00756, EC 2.7.1.11). Catalysed by ATP-dependent phosphofructokinase / diphosphate-dependent phosphofructokinase: CP982_06510, CP982_12430, CP982_28810.
  D-Fructose 1,6-bisphosphate => D-Fructose 6-phosphate. D-Fructose 1,6-bisphosphate + H2O <=> D-Fructose 6-phosphate + Orthophosphate (R00762, EC 3.1.3.11). Catalysed by fructose-1,6-bisphosphatase II: glpX (CP982_26970).
  D-Fructose 6-phosphate <=> D-Fructose 1,6-bisphosphate. Diphosphate + D-Fructose 6-phosphate <=> Orthophosphate + D-Fructose 1,6-bisphosphate (R00764, EC 2.7.1.90). Catalysed by ATP-dependent phosphofructokinase / diphosphate-dependent phosphofructokinase: CP982_06510, CP982_12430, CP982_28810.
  D-Fructose 1,6-bisphosphate <=> D-Glyceraldehyde 3-phosphate. D-Fructose 1,6-bisphosphate <=> Glycerone phosphate + D-Glyceraldehyde 3-phosphate (R01068, EC 4.1.2.13). Catalysed by fructose-bisphosphate aldolase, class II: CP982_19920, CP982_22795.
  D-Glyceraldehyde 3-phosphate <=> Glycerone phosphate (R01015, EC 5.3.1.1). Catalysed by triosephosphate isomerase (TIM): CP982_11380.
  D-Fructose 1-phosphate <=> Glycerone phosphate + D-Glyceraldehyde (R02568, EC 4.1.2.13). Catalysed by fructose-bisphosphate aldolase, class II: CP982_19920, CP982_22795.
  D-Fructose 1-phosphate => D-Fructose 1,6-bisphosphate. ATP + D-Fructose 1-phosphate <=> ADP + D-Fructose 1,6-bisphosphate (R13203, EC 2.7.1.56). Catalysed by 1-phosphofructokinase: pfkB (CP982_18820).
  D-Fructose => D-Fructose 1-phosphate. Protein N(pi)-phospho-L-histidine + D-Fructose <=> Protein histidine + D-Fructose 1-phosphate (R03232, EC 2.7.1.202). Catalysed by fructose PTS system EIIBC or EIIC component: CP982_18815.
  D-Mannose => D-Mannose 6-phosphate. Protein N(pi)-phospho-L-histidine + D-Mannose <=> Protein histidine + D-Mannose 6-phosphate (R02630, EC 2.7.1.191). Catalysed by mannose PTS system EIIBCA component: CP982_17915.
  GDP-mannose => GDP-D-mannuronate. GDP-mannose + H2O + 2 NAD+ <=> GDP-D-mannuronate + 2 NADH + 2 H+ (R00880, EC 1.1.1.132). Catalysed by GDP-mannose 6-dehydrogenase: CP982_01460.
  D-Sorbitol <=> D-Fructose. D-Sorbitol + NAD+ <=> D-Fructose + NADH + H+ (R00875, EC 1.1.1.14). Catalysed by L-iditol 2-dehydrogenase: CP982_33625.
  alpha-D-Glucose <=> D-Fructose (R00878, EC 5.3.1.5). Catalysed by xylose isomerase: xylA (CP982_37135).
  L-Fuculose 1-phosphate => (S)-Lactaldehyde + Glycerone phosphate. L-Fuculose 1-phosphate <=> Glycerone phosphate + (S)-Lactaldehyde (R02262, EC 4.1.2.17). Catalysed by L-fuculose-phosphate aldolase: CP982_10925, CP982_35850.
  D-Allose 6-phosphate <=> D-Allulose 6-phosphate (R09030, EC 5.3.1.6). Catalysed by ribose 5-phosphate isomerase B: CP982_15890.
  L-Fucose => L-Fucono-1,5-lactone. L-Fucose + NAD+ <=> L-Fucono-1,5-lactone + NADH + H+ (R08926, EC 1.1.1.122). Catalysed by D-threo-aldose 1-dehydrogenase: CP982_35505.
  L-Fucono-1,5-lactone => L-Fuconate. L-Fucono-1,5-lactone + H2O <=> L-Fuconate (R10689, EC 3.1.1.120). Catalysed by L-fucono-1,5-lactonase: CP982_35515.
  L-Fuconate => 2-Dehydro-3-deoxy-L-fuconate. L-Fuconate <=> 2-Dehydro-3-deoxy-L-fuconate + H2O (R03688, EC 4.2.1.68). Catalysed by L-fuconate dehydratase: CP982_35495.
  D-Mannitol 1-phosphate <=> Mannitol. D-Mannitol 1-phosphate + H2O <=> Mannitol + Orthophosphate (R02167, EC 3.1.3.22). Catalysed by mannitol-1-/sugar-/sorbitol-6-phosphatase: CP982_00515, CP982_09140, CP982_13720.

This pathway is Fructose and mannose metabolism - Streptomyces spectabilis.
KEGG pathway sspb00051
Class: Metabolism > Carbohydrate metabolism

Modules complete in this genome
  GDP-Man biosynthesis, Fru-6P => GDP-Man (M01000)
